Nitrogen metabolism - Komagataeibacter xylinus
KEGG pathway gxl00910
Organism: Komagataeibacter xylinus (Prokaryotes > Bacteria > Alphaproteobacteria > Komagataeibacter)
The steps and any description are KEGG's general ones. This genome's genes are matched to them by orthology.
Class: Metabolism > Energy metabolism

Reactions:
- Ammonia => L-Glutamine. ATP + L-Glutamate + Ammonia <=> ADP + Orthophosphate + L-Glutamine (R00253, EC 6.3.1.2). Catalysed by glutamine synthetase: H845_2871, H845_1584, H845_92.
- L-Glutamate <=> Ammonia. L-Glutamate + NADP+ + H2O <=> 2-Oxoglutarate + Ammonia + NADPH + H+ (R00248, EC 1.4.1.13). Catalysed by glutamate synthase (NADPH) large chain: H845_557; glutamate synthase (NADPH) small chain: H845_556.
- L-Glutamine => L-Glutamate. 2 L-Glutamate + NADP+ <=> L-Glutamine + 2-Oxoglutarate + NADPH + H+ (R00114, EC 1.4.1.13). Catalysed by glutamate synthase (NADPH) large chain: H845_557; glutamate synthase (NADPH) small chain: H845_556.
- CO2 => HCO3-. HCO3- + H+ <=> CO2 + H2O (R10092, EC 4.2.1.1). Catalysed by carbonic anhydrase: H845_489.
- 2-Nitropropane => Nitrite. Ethylnitronate + Oxygen + Reduced FMN <=> Acetaldehyde + Nitrite + FMN + H2O (R00025, EC 1.13.12.16). Catalysed by nitronate monooxygenase: H845_3516, H845_777.
- Nitrile => Ammonia. Nitrile + 2 H2O <=> Carboxylate + Ammonia (R00540, EC 3.5.5.1). Catalysed by nitrilase: H845_1019, H845_3419.
